Organism: Manihot esculenta
Source: MapMan bin assignment (MapMan store resource 540)

Genes assigned to this bin (2):
- LOC110629554 (protein CHROMATIN REMODELING 8)
- LOC110630120 (protein CHROMATIN REMODELING 24)

MapMan bin: Chromatin organisation > nucleosome remodeling > other chromatin remodeling activities > SSO1653-like group > chromatin remodeling factor (ERCC6)
Identifier: 12.4.8.2.3
Parent bin: Chromatin organisation > nucleosome remodeling > other chromatin remodeling activities > SSO1653-like group
